Organism: Variibacter gotjawalensis. Proteins placed by automatic annotation (unreviewed entries).

Sub-pathway: D-glyceraldehyde 3-phosphate and glycerone phosphate from D-glucose
Step 2 of 4: glucose-6-phosphate isomerase (EC 5.3.1.9). Genes: pgi (GJW-30_1_00818, A0A0S3PQT0)
  alpha-D-glucose 6-phosphate = beta-D-fructose 6-phosphate [RHEA:11816]
Step 4 of 4: fructose-bisphosphate aldolase (EC 4.1.2.13). Genes: fda (GJW-30_1_02586, A0A0S3PVX7)
  beta-D-fructose 1,6-bisphosphate = D-glyceraldehyde 3-phosphate + dihydroxyacetone phosphate [RHEA:14729]

Sub-pathway: D-glyceraldehyde 3-phosphate from glycerone phosphate
Step 1 of 1: triose-phosphate isomerase (EC 5.3.1.1). Genes: tpiA (GJW-30_1_02835, A0A0S3PWI1)
  D-glyceraldehyde 3-phosphate = dihydroxyacetone phosphate [RHEA:18585]

Sub-pathway: pyruvate from D-glyceraldehyde 3-phosphate
Step 2 of 5: phosphoglycerate kinase (EC 2.7.2.3). Genes: pgk (GJW-30_1_02588, A0A0S3PVU4)
  (2R)-3-phosphoglycerate + ATP = (2R)-3-phospho-glyceroyl phosphate + ADP [RHEA:14801]
Step 3 of 5: phosphoglycerate mutase (2,3-diphosphoglycerate-dependent) (EC 5.4.2.11); phosphoglycerate mutase (2,3-diphosphoglycerate-independent) (EC 5.4.2.12). Genes: gpmA (GJW-30_1_04315, A0A0S3Q0P4)
  (2R)-2-phosphoglycerate = (2R)-3-phosphoglycerate [RHEA:15901]
Step 4 of 5: phosphopyruvate hydratase (EC 4.2.1.11). Genes: eno (GJW-30_1_02859, A0A0S3PWP7)
  (2R)-2-phosphoglycerate = phosphoenolpyruvate + H2O [RHEA:10164]
Step 5 of 5: pyruvate kinase (EC 2.7.1.40). Genes: ttuE (GJW-30_1_00259, A0A0S3PP84)
  pyruvate + ATP = phosphoenolpyruvate + ADP + H(+) [RHEA:18157]

Pathway: glycolysis (carbohydrate degradation) in Variibacter gotjawalensis.
